Organism: Acer truncatum
Source: MapMan bin assignment (PLAZA 5.0)

Oxidoreductase (1):
Atru.chr3.811

Membrane-tethering (2):
Atru.chr5.2923, Atru.chr5.643

Protein (7):
Atru.chr9.488, Atru.chr6.2655, Atru.chr10.1283, Atru.chr2.853, Atru.chr1.3017, Atru.chr5.1933, Atru.chr12.1402

MapMan bin: Photosynthesis > photophosphorylation > linear electron flow > ferredoxin-NADP reductase (FNR) activity
Identifier: 1.1.5.2
Parent bin: Photosynthesis > photophosphorylation > linear electron flow
Child terms with annotated genes: Photosynthesis > photophosphorylation > linear electron flow > ferredoxin-NADP reductase (FNR) activity > ferredoxin-NADP oxidoreductase (1); Photosynthesis > photophosphorylation > linear electron flow > ferredoxin-NADP reductase (FNR) activity > FNR membrane-tethering (2); Photosynthesis > photophosphorylation > linear electron flow > ferredoxin-NADP reductase (FNR) activity > FNR-regulatory protein (LIR1) (7)
